One subsystem of EMBL GEMs Salinicoccus halodurans H3B36, a genome-scale metabolic model of Salinicoccus halodurans H3B36: 5 reactions and 8 genes.
The model file names no subsystems; reactions are grouped by the subsystem or pathway that their identifiers have in BiGG, VMH, KEGG or MetaCyc, so a group may be only a fragment of its pathway.

reaction | equation | compartment | EC | gene rule | PMID
Methylglyoxal synthase | Dihydroxyacetone phosphate -> Methylglyoxal + Phosphate | cytosol | 4.2.3.3 | WP_046790274.1 or WP_046790708.1 (can also be spontaneous) | -
Aldose reductase (methylglyoxal) | H+ + Methylglyoxal + NADPH -> Acetol + NADP+ | cytosol | 1.1.1.- | WP_046789291.1 or WP_046790694.1 or WP_046791040.1 | -
D-Lactaldehyde:NAD+ 1-oxidoreductase | H+ + Methylglyoxal + NADH -> D-Lactaldehyde + NAD+ | cytosol | 1.1.1.79 | WP_046790808.1 | -
Lactoylglutathione lyase | Reduced glutathione + Methylglyoxal -> (R)-S-Lactoylglutathione | cytosol | 4.4.1.5 | WP_046789764.1 | -
Hydroxyacylglutathione hydrolase | H2O + (R)-S-Lactoylglutathione -> Reduced glutathione + H+ + D-Lactate | cytosol | 3.1.2.6 | WP_046789111.1 | -

Subsystem: Methylglyoxal Metabolism